Organism: Brassica oleracea
Source: MapMan bin assignment (PLAZA 5.0)

Genes assigned to this bin (1):
- BolC3t19595H

MapMan bin: RNA processing > organelle machinery > RNA modification > C-to-U RNA editing > PPR-type RNA editing factor activities > RNA editing factor (OTP90)
Identifier: 16.11.3.3.4.57
Parent bin: RNA processing > organelle machinery > RNA modification > C-to-U RNA editing > PPR-type RNA editing factor activities
